Entner-Doudoroff pathway in Microbispora cellulosiformans

Class: Carbohydrate metabolism. Proteins placed by automatic annotation (unreviewed entries).

Member: phosphogluconate dehydratase (EC 4.2.1.12). Genes: edd (F5972_19440, A0A5J5K1C6)
  6-phospho-D-gluconate = 2-dehydro-3-deoxy-6-phospho-D-gluconate + H2O [RHEA:17277]
